Pathway: Steroid degradation - Moraxella nasibovis
KEGG pathway mnj00984
Organism: Moraxella nasibovis (Prokaryotes > Bacteria > other Gammaproteobacteria > Moraxella)
Derived from the reference map by orthology, which does not show that the pathway is active here.
Class: Metabolism > Xenobiotics biodegradation and metabolism

[Reactions]
* 3-[(3aS,4S,5R,7aS)-5-Hydroxy-7a-methyl-1-oxooctahydro-1H-inden-4-yl]-3-oxopropanoyl-CoA => Acetyl-CoA + (3aS,4S,5R,7aS)-5-Hydroxy-7a-methyl-1-oxooctahydro-1H-indene-4-carboxyl-CoA. 3-[(3aS,4S,5R,7aS)-5-Hydroxy-7a-methyl-1-oxooctahydro-1H-inden-4-yl]-3-oxopropanoyl-CoA + CoA <=> (3aS,4S,5R,7aS)-5-Hydroxy-7a-methyl-1-oxooctahydro-1H-indene-4-carboxyl-CoA + Acetyl-CoA (R13479, EC 2.3.1.16). Catalysed by acetyl-CoA acyltransferase: fadA (LU290_00450).
* 9-Carboxy-6-methyl-3,7-dioxononanoyl-CoA => Acetyl-CoA + 7-Carboxy-4-methyl-5-oxoheptanoyl-CoA. 9-Carboxy-6-methyl-3,7-dioxononanoyl-CoA + CoA <=> 7-Carboxy-4-methyl-5-oxoheptanoyl-CoA + Acetyl-CoA (R13483, EC 2.3.1.16). Catalysed by acetyl-CoA acyltransferase: fadA.
* 3,24-Dioxocholest-4-en-26-oyl-CoA => Propanoyl-CoA + 3-Oxochol-4-en-24-oyl-CoA. 3,24-Dioxocholest-4-en-26-oyl-CoA + CoA <=> 3-Oxochol-4-en-24-oyl-CoA + Propanoyl-CoA (R13467, EC 2.3.1.16). Catalysed by acetyl-CoA acyltransferase: fadA.
* 3,22-Dioxochol-4-en-24-oyl-CoA => Acetyl-CoA + 3-Oxopregnene-20-carboxyl-CoA. 3,22-Dioxochol-4-en-24-oyl-CoA + CoA <=> 3-Oxopregnene-20-carboxyl-CoA + Acetyl-CoA (R13471, EC 2.3.1.16). Catalysed by acetyl-CoA acyltransferase: fadA.
